Archaeosine-tRNA biosynthesis in Halopelagius longus

Class: tRNA modification. Proteins placed by automatic annotation (unreviewed entries).

Member: tRNA-guanine(15) transglycosylase (EC 2.4.2.48). Genes: tgtA (DWB78_11170, A0A1H0Y1G9)
  guanosine(15) in tRNA + 7-cyano-7-carbaguanine = 7-cyano-7-carbaguanosine(15) in tRNA + guanine [RHEA:43164]
Other members. Genes: DWB78_11185 (A0A1H0Y1V5)
